Coenzyme F0 biosynthesis in Nocardioides marmoriginsengisoli

Class: Cofactor biosynthesis. Proteins placed by automatic annotation (unreviewed entries).

Member: 7,8-didemethyl-8-hydroxy-5-deazariboflavin synthase (EC 4.3.1.32). Genes: cofG (EFK50_21295, A0A3N0C9G7)
  5-amino-5-(4-hydroxybenzyl)-6-(D-ribitylimino)-5,6-dihydrouracil + S-adenosyl-L-methionine = 7,8-didemethyl-8-hydroxy-5-deazariboflavin + 5'-deoxyadenosine + L-methionine + NH4(+) + H(+) [RHEA:55204]
